Oxidative phosphorylation in Phenylobacterium haematophilum

Class: Energy metabolism. Proteins placed by automatic annotation (unreviewed entries).

Member: cytochrome-c oxidase (EC 7.1.1.9). Genes: GGQ61_000729 (A0A839ZXW4), GGQ61_001978 (A0A840A141)
  4 Fe(II)-[cytochrome c] + O2 + 8 H(+)(in) = 4 Fe(III)-[cytochrome c] + 2 H2O + 4 H(+)(out) [RHEA:11436]
Other members. Genes: GGQ61_000726 (A0A839ZW77)
